Carbohydrate-active enzymes of one genome, by CAZy family (locus or protein name [GenBank protein]).
Glycoside Hydrolases (GH) in 7 proteins; GlycosylTransferases (GT) in 34 proteins; Carbohydrate Esterases (CE) in 1 proteins; Carbohydrate-Binding Modules (CBM) in 1 proteins

GH3
  PHIN6_04690 (NagZ) [BEI34951.1]
GH23
  PHIN6_11670 [BEI35649.1]
  PHIN6_17150 [BEI36197.1]
  PHIN6_02410 (fragment) [BEI34723.1]
GH33
  PHIN6_12770 [BEI35759.1]
GH102
  PHIN6_01400 [BEI34622.1]
GH103
  PHIN6_04220 [BEI34904.1]
GT2
  PHIN6_03010 [BEI34783.1]
  PHIN6_02990 (fragment) [BEI34781.1]
  PHIN6_14210 [BEI35903.1]
  PHIN6_07810 (fragment) [BEI35263.1]
  PHIN6_07850 (fragment) [BEI35267.1]
  PHIN6_11170 [BEI35599.1]
  PHIN6_02980 [BEI34780.1]
  PHIN6_04880 [BEI34970.1]
  PHIN6_03090 [BEI34791.1]
  PHIN6_02810 [BEI34763.1]
  PHIN6_14220 [BEI35904.1]
GT4
  PHIN6_11420 [BEI35624.1]
  PHIN6_06970 [BEI35179.1]
  PHIN6_07840 [BEI35266.1]
GT9
  PHIN6_14230 [BEI35905.1]
  PHIN6_05720 [BEI35054.1]
  PHIN6_02900 (WaaC) [BEI34772.1]
  PHIN6_15210 (WaaF) [BEI36003.1]
GT19
  PHIN6_05490 (LpxB) (fragment) [BEI35031.1]
GT28
  PHIN6_01580 (MurG) [BEI34640.1]
GT30
  PHIN6_14960 (WaaA) [BEI35978.1]
GT41
  PHIN6_01090 [BEI34591.1]
  PHIN6_01080 [BEI34590.1]
GT51
  PHIN6_00800 [BEI34562.1]
  PHIN6_02100 (MtgA) [BEI34692.1]
GT81
  PHIN6_15430 [BEI36025.1]
GT83
  PHIN6_04900 [BEI34972.1]
GT104
  PHIN6_04710 (EarP) [BEI34953.1]
GT119
  PHIN6_01570 (FtsW) [BEI34639.1]
  PHIN6_17420 (RodA) [BEI36224.1]
GTnc
  PHIN6_12780 [BEI35760.1]
  PHIN6_03050 [BEI34787.1]
  PHIN6_02970 [BEI34779.1]
  PHIN6_03030 [BEI34785.1]
CE11
  PHIN6_01650 (LpxC) [BEI34647.1]
CBM50
  PHIN6_10510 [BEI35533.1]

Together, these records describe Polynucleobacter sp. HIN6.